S-methyl-5'-thioadenosine degradation I

Organism: Kalanchoe fedtschenkoi
Source: KfedtschenkoiCyc enzyme list, placed on PMN pathways by enzyme name (computationally predicted pathway/genome database)

Reaction steps:
1. S-methyl-5'-thioadenosine + H2O => 5-(methylsulfanyl)-D-ribose + adenine (EC 3.2.2.9, 3.2.2.16; METHYLTHIOADENOSINE-NUCLEOSIDASE-RXN)
   enzyme: 5'-methylthioadenosine nucleosidase, encoded by Kaladp0161s0002, Kaladp0055s0208, Kaladp0048s0223
2. ATP + 5-(methylsulfanyl)-D-ribose => H+ + ADP + S-methyl-5-thio-α-D-ribose 1-phosphate (EC 2.7.1.100; 5-METHYLTHIORIBOSE-KINASE-RXN)
   enzyme: MTR kinase, encoded by Kaladp0062s0138

Genes (4): Kaladp0161s0002, Kaladp0055s0208, Kaladp0048s0223, Kaladp0062s0138

Identifier: PWY-6754
Pathway class: S-methyl-5'-thioadenosine Degradation
Part of: L-methionine salvage cycle I (bacteria and plants); L-methionine salvage cycle II (plants)
Linked pathways: S-methyl-5'-thioadenosine -> spermine biosynthesis -> spermidine biosynthesis I
Evidence in the reference record: experimental
References: PMID 15557090

Summary (from the reference record of this pathway):
General Background S-methyl-5'-thioadenosine (MTA) is a side product in the biosynthesis of several important compounds. An important case is polyamine synthesis, where L-methionine is consumed through the utilization of S-adenosyl-L-methionine (SAM) in a reaction that releases MTA (see the pathway superpathway of polyamine biosynthesis II). MTA is a strong inhibitor of polyamine biosynthesis and transmethylation reactions, and its concentration needs to be tightly regulated. Another example is found in the pathogen Pseudomonas aeruginosa, where MTA is a by product in the synthesis of the autoinducer compounds PAI-1 and PAI-2 (see autoinducer AI-1 biosynthesis). To ensure that the pathways that produce MTA as a byproduct are not blocked, the organism must remove this compound. The most common way of achieving it is through the methionine salvage pathway, in which MTA is recycled through a series of reactions back to AMP and L-methionine. While the methionine salvage pathway is widely conserved, its initial steps, converting MTA to S-methyl-5-thio-α-D-ribose 1-phosphate, differ among microorganisms and plants (such as the bacteria Klebsiella pneumoniae [PMID 8694776] and Bacillus subtilis [PMID 12022921]), protozoans (such as Giardia intestinalis and Plasmodium falciparum [PMID 2854458]) and mammalian cells. The different routes employed by these organisms are described in the different pathways under S-methyl-5'-thioadenosine Degradation. About This Pathway This pathway is found mostly in bacteria and plants. In it MTA is degraded to S-methyl-5-thio-α-D-ribose 1-phosphate (MTRP) in two steps; MTA is initially cleaved to adenine and S-methyl-5-thio-D-ribose (MTR) by 5'-methylthioadenosine nucleosidase, followed by phosphorylation of MTR to MTRP by 5'-methylthioribose kinase.
